Organism: Marchantia polymorpha
Source: MapMan bin assignment (PLAZA 5.0)

Genes assigned to this bin (1):
- Mapoly0025s0008

MapMan bin: Lipid metabolism > lipid degradation > glycerol metabolism > FAD-dependent glycerol-3-phosphate dehydrogenase
Identifier: 5.7.4.4
Parent bin: Lipid metabolism > lipid degradation > glycerol metabolism
